# RNA biosynthesis > RNA polymerase II-dependent transcription > transcription co-activation > MEDIATOR complex > middle module > component MED9

Organism: Petunia axillaris
Source: MapMan bin assignment (PLAZA 5.0)

Genes assigned to this bin (1):
- Peaxi162Scf00195g00313

Identifier: 15.3.4.4.2.3
Parent bin: RNA biosynthesis > RNA polymerase II-dependent transcription > transcription co-activation > MEDIATOR complex > middle module
